Pathway: Thiamine metabolism - Rahnella aceris Y9602
KEGG pathway rah00730
Organism: Rahnella aceris Y9602 (Prokaryotes > Bacteria > Enterobacteria > Rahnella)
The steps and any description are KEGG's general ones. This genome's genes are matched to them by orthology.
Class: Metabolism > Metabolism of cofactors and vitamins

Thiamine biosynthesis, prokaryotes, AIR (+ DXP/tyrosine) => TMP/TPP (module M00127, complete in this genome)
1. Sulfur-carrier protein => Adenylyl-[sulfur-carrier protein]. Sulfur-carrier protein + ATP <=> Adenylyl-[sulfur-carrier protein] + Diphosphate (R07459, EC 2.7.7.73). Catalysed by sulfur carrier protein ThiS adenylyltransferase: Rahaq_4128.
2. Adenylyl-[sulfur-carrier protein] => Thiocarboxy-[sulfur-carrier protein]. [Enzyme]-S-sulfanylcysteine + Adenylyl-[sulfur-carrier protein] + Reduced acceptor <=> AMP + Thiocarboxy-[sulfur-carrier protein] + [Enzyme]-cysteine + Acceptor (R07461, EC 2.8.1.4). Catalysed by tRNA uracil 4-sulfurtransferase: Rahaq_3369.
3. New starting compound: L-Tyrosine => Iminoglycine. L-Tyrosine + S-Adenosyl-L-methionine + Reduced acceptor <=> Iminoglycine + 4-Cresol + 5'-Deoxyadenosine + L-Methionine + Acceptor (R10246, EC 4.1.99.19). Catalysed by 2-iminoacetate synthase: Rahaq_4131.
4. 1-Deoxy-D-xylulose 5-phosphate + Iminoglycine + Thiocarboxy-[sulfur-carrier protein] => 2-[(2R,5Z)-2-Carboxy-4-methylthiazol-5(2H)-ylidene]ethyl phosphate. 1-Deoxy-D-xylulose 5-phosphate + Iminoglycine + Thiocarboxy-[sulfur-carrier protein] <=> 2-[(2R,5Z)-2-Carboxy-4-methylthiazol-5(2H)-ylidene]ethyl phosphate + Sulfur-carrier protein + 2 H2O (R10247, EC 2.8.1.10). Catalysed by thiazole synthase: Rahaq_4130.
5. 2-[(2R,5Z)-2-Carboxy-4-methylthiazol-5(2H)-ylidene]ethyl phosphate => 2-(2-Carboxy-4-methylthiazol-5-yl)ethyl phosphate. Reaction R09977. No gene is listed for this step.
6. New starting compound: Aminoimidazole ribotide => 4-Amino-2-methyl-5-(phosphooxymethyl)pyrimidine. Aminoimidazole ribotide + S-Adenosyl-L-methionine <=> 4-Amino-2-methyl-5-(phosphooxymethyl)pyrimidine + 5'-Deoxyadenosine + L-Methionine + Formate + CO (R03472, EC 4.1.99.17). Catalysed by phosphomethylpyrimidine synthase: Rahaq_4126.
7. 4-Amino-2-methyl-5-(phosphooxymethyl)pyrimidine => 4-Amino-5-hydroxymethyl-2-methylpyrimidine diphosphate. ATP + 4-Amino-2-methyl-5-(phosphooxymethyl)pyrimidine <=> ADP + 4-Amino-5-hydroxymethyl-2-methylpyrimidine diphosphate (R04509, EC 2.7.4.7). Catalysed by hydroxymethylpyrimidine/phosphomethylpyrimidine kinase: Rahaq_1064.
8. 4-Amino-5-hydroxymethyl-2-methylpyrimidine diphosphate + 2-(2-Carboxy-4-methylthiazol-5-yl)ethyl phosphate => Thiamin monophosphate. 4-Amino-5-hydroxymethyl-2-methylpyrimidine diphosphate + 2-(2-Carboxy-4-methylthiazol-5-yl)ethyl phosphate <=> Thiamin monophosphate + Diphosphate + CO2 (R10712, EC 2.5.1.3). Catalysed by thiamine-phosphate pyrophosphorylase: Rahaq_4127.
9. Thiamin monophosphate => Thiamin diphosphate. ATP + Thiamin monophosphate <=> ADP + Thiamin diphosphate (R00617, EC 2.7.4.16). Catalysed by thiamine-monophosphate kinase: Rahaq_3375.

Thiamine salvage pathway, HMP/HET => TMP (module M00899, complete in this genome)
1. 5-(2-Hydroxyethyl)-4-methylthiazole => 4-Methyl-5-(2-phosphooxyethyl)thiazole. ATP + 5-(2-Hydroxyethyl)-4-methylthiazole <=> ADP + 4-Methyl-5-(2-phosphooxyethyl)thiazole (R04448, EC 2.7.1.50). Catalysed by hydroxyethylthiazole kinase: Rahaq_1063.
2. New starting compound: 4-Amino-5-hydroxymethyl-2-methylpyrimidine => 4-Amino-2-methyl-5-(phosphooxymethyl)pyrimidine. ATP + 4-Amino-5-hydroxymethyl-2-methylpyrimidine <=> ADP + 4-Amino-2-methyl-5-(phosphooxymethyl)pyrimidine (R03471, EC 2.7.1.49). Catalysed by hydroxymethylpyrimidine/phosphomethylpyrimidine kinase: Rahaq_1064.
3. 4-Amino-2-methyl-5-(phosphooxymethyl)pyrimidine => 4-Amino-5-hydroxymethyl-2-methylpyrimidine diphosphate. Reaction R04509 (Rahaq_1064), as in step 7 of module M00127.
4. 4-Amino-5-hydroxymethyl-2-methylpyrimidine diphosphate + 4-Methyl-5-(2-phosphooxyethyl)thiazole => Thiamin monophosphate. 4-Amino-5-hydroxymethyl-2-methylpyrimidine diphosphate + 4-Methyl-5-(2-phosphooxyethyl)thiazole <=> Diphosphate + Thiamin monophosphate (R03223, EC 2.5.1.3). Catalysed by thiamine-phosphate pyrophosphorylase: Rahaq_4127.

Further reactions
- Thiamin monophosphate => Thiamine. Thiamin monophosphate + H2O <=> Thiamine + Orthophosphate (R02135, EC 3.1.3.1, 3.1.3.100). Catalysed by alkaline phosphatase: Rahaq_1959; ribosome biogenesis GTPase / thiamine phosphate phosphatase: Rahaq_0419.
- Thiamin diphosphate => Thiamin monophosphate. Thiamin diphosphate + H2O <=> Thiamin monophosphate + Orthophosphate (R00615, EC 3.6.1.-). Catalysed by ribosome biogenesis GTPase / thiamine phosphate phosphatase: Rahaq_0419.
- Thiamin diphosphate => Thiamin triphosphate. Thiamin diphosphate + ADP <=> Thiamin triphosphate + AMP (R11319, EC 2.7.4.3). Catalysed by adenylate kinase: Rahaq_3307.
- Thiamine => Thiamin monophosphate. ATP + Thiamine <=> ADP + Thiamin monophosphate (R02134, EC 2.7.1.89). Catalysed by thiamine kinase: Rahaq_2942.
- D-Glyceraldehyde 3-phosphate + Pyruvate => 1-Deoxy-D-xylulose 5-phosphate. Pyruvate + D-Glyceraldehyde 3-phosphate <=> 1-Deoxy-D-xylulose 5-phosphate + CO2 (R05636, EC 2.2.1.7). Catalysed by 1-deoxy-D-xylulose-5-phosphate synthase: Rahaq_3372.
- [Enzyme]-cysteine + L-Cysteine => [Enzyme]-S-sulfanylcysteine. [Enzyme]-cysteine + L-Cysteine <=> [Enzyme]-S-sulfanylcysteine + L-Alanine (R07460, EC 2.8.1.7). Catalysed by cysteine desulfurase: Rahaq_1036.

Modules complete in this genome
- Thiamine biosynthesis, prokaryotes, AIR (+ DXP/tyrosine) => TMP/TPP (M00127)
- Thiamine salvage pathway, HMP/HET => TMP (M00899)
